Organism: Chryseobacterium defluvii. Proteins placed by automatic annotation (unreviewed entries).

Sub-pathway: chorismate from D-erythrose 4-phosphate and phosphoenolpyruvate
Step 3 of 7: 3-dehydroquinate dehydratase (EC 4.2.1.10). Genes: aroQ (BCF58_2660, A0A495S8P0), aroQ (HNP38_001865, A0A840KAY3)
  3-dehydroquinate = 3-dehydroshikimate + H2O [RHEA:21096]
Step 5 of 7: shikimate kinase (EC 2.7.1.71). Genes: aroK (BCF58_1390, A0A495SCN5), aroK (HNP38_003165, A0A840KE74)
  shikimate + ATP = 3-phosphoshikimate + ADP + H(+) [RHEA:13121]
Step 6 of 7: 3-phosphoshikimate 1-carboxyvinyltransferase (EC 2.5.1.19). Genes: BCF58_0008 (A0A495SLB0), HNP38_002994 (A0A840KI38)
  3-phosphoshikimate + phosphoenolpyruvate = 5-O-(1-carboxyvinyl)-3-phosphoshikimate + phosphate [RHEA:21256]
Step 7 of 7: chorismate synthase (EC 4.2.3.5). Genes: aroC (BCF58_0383, A0A495SLP1), aroC (HNP38_001639, A0A840KEH1)
  5-O-(1-carboxyvinyl)-3-phosphoshikimate = chorismate + phosphate [RHEA:21020]

Pathway: chorismate biosynthesis (metabolic intermediate biosynthesis) in Chryseobacterium defluvii.
